Biotin biosynthesis in Chromobacterium violaceum ATCC 12472

Class: Cofactor biosynthesis. Proteins placed by automatic annotation (unreviewed entries).

Sub-pathway: 7,8-diaminononanoate from 8-amino-7-oxononanoate (SAM route)
Step 1 of 1: adenosylmethionine--8-amino-7-oxononanoate transaminase (EC 2.6.1.62). Genes: bioA (CV_4210, Q7NQD0)
  (8S)-8-amino-7-oxononanoate + S-adenosyl-L-methionine = S-adenosyl-4-methylsulfanyl-2-oxobutanoate + (7R,8S)-7,8-diammoniononanoate [RHEA:16861]

Sub-pathway: biotin from 7,8-diaminononanoate
Step 1 of 2: dethiobiotin synthase (EC 6.3.3.3). Genes: bioD (CV_0598, Q7P0G9)
  (7R,8S)-7,8-diammoniononanoate + CO2 + ATP = (4R,5S)-dethiobiotin + ADP + phosphate + 3 H(+) [RHEA:15805]

Not placed at a step:
Member: malonyl-[acyl-carrier protein] O-methyltransferase (EC 2.1.1.197). Genes: bioC (CV_4376, Q7NPW6)
  malonyl-[ACP] + S-adenosyl-L-methionine = malonyl-[ACP] methyl ester + S-adenosyl-L-homocysteine [RHEA:17105]
